Akkermansia muciniphila KGMB01990
=================================

Carbohydrate-active enzymes of this genome, by CAZy family (locus or protein name [GenBank protein]).
Taxonomy ID: 239935
Lineage: cellular organisms; Bacteria; Pseudomonadati; PVC group; Verrucomicrobiota; Verrucomicrobiia; Verrucomicrobiales; Akkermansiaceae; Akkermansia
Glycoside Hydrolases (GH) in 58 proteins; GlycosylTransferases (GT) in 52 proteins; Polysaccharide Lyases (PL) in 1 proteins; Carbohydrate Esterases (CE) in 4 proteins; Carbohydrate-Binding Modules (CBM) in 8 proteins

GH2
  J4Z36_02980 [QTF03517.1]
  J4Z36_04490 [QTF03798.1]
  J4Z36_08915 [QTF02401.1]
  J4Z36_01785 [QTF03285.1]
  J4Z36_08910 [QTF02400.1]
GH2+CBM32
  J4Z36_08920 [QTF02402.1]
GH3
  J4Z36_11560 (NagZ) [QTF02893.1]
GH13
  J4Z36_09715 [QTF04154.1]
  J4Z36_09415 [QTF02489.1]
  J4Z36_08795 (fragment) [QTF02379.1]
GH16
  J4Z36_11555 [QTF02892.1]
  J4Z36_03985 (fragment) [QTF03702.1]
GH20
  J4Z36_11725 [QTF02924.1]
  J4Z36_02255 [QTF03377.1]
  J4Z36_08930 [QTF02404.1]
  J4Z36_04780 [QTF03850.1]
  J4Z36_09730 [QTF02547.1]
  J4Z36_10245 [QTF02644.1]
  J4Z36_10690 [QTF02725.1]
  J4Z36_05650 [QTF04011.1]
  J4Z36_11785 [QTF02936.1]
  J4Z36_10685 [QTF02724.1]
  J4Z36_02120 [QTF03351.1]
GH27
  J4Z36_06500 [QTF01951.1]
GH29
  J4Z36_00045 [QTF02975.1]
  J4Z36_06465 [QTF01945.1]
  J4Z36_02235 [QTF03373.1]
GH29+CBM32
  J4Z36_04630 (fragment) [QTF03821.1]
GH31
  J4Z36_09995 [QTF02597.1]
GH31+CBM32
  J4Z36_05455 [QTF04122.1]
GH33
  J4Z36_03370 [QTF03587.1]
  J4Z36_09835 [QTF02566.1]
GH35
  J4Z36_04230 [QTF03749.1]
GH35+CBM32
  J4Z36_09030 [QTF02423.1]
GH36
  J4Z36_01365 [QTF03215.1]
  J4Z36_02865 [QTF03494.1]
  J4Z36_04695 [QTF03833.1]
GH43
  J4Z36_03850 [QTF03677.1]
GH57
  J4Z36_09985 [QTF02595.1]
GH63
  J4Z36_06895 (fragment) [QTF02019.1]
GH77
  J4Z36_08715 [QTF02363.1]
GH84
  J4Z36_02320 (fragment) [QTF03390.1]
  J4Z36_00320 [QTF03021.1]
GH89
  J4Z36_00360 [QTF03028.1]
  J4Z36_06690 [QTF01983.1]
GH95
  J4Z36_01230 [QTF03188.1]
  J4Z36_06110 [QTF01876.1]
GH97
  J4Z36_07485 (fragment) [QTF02133.1]
GH105
  J4Z36_04755 [QTF03845.1]
GH109
  J4Z36_00075 [QTF02981.1]
  J4Z36_05050 [QTF03900.1]
GH110
  J4Z36_07935 (fragment) [QTF02214.1]
GH115
  J4Z36_08325 (fragment) [QTF02290.1]
  J4Z36_08320 (fragment) [QTF02289.1]
GH177
  J4Z36_06645 [QTF01979.1]
GH181
  J4Z36_08335 [QTF02292.1]
GT2
  J4Z36_11430 [QTF02868.1]
  J4Z36_02770 [QTF03476.1]
  J4Z36_03415 [QTF03594.1]
  J4Z36_11505 [QTF02882.1]
  J4Z36_08510 [QTF02323.1]
  J4Z36_03410 [QTF03593.1]
  J4Z36_04160 [QTF03736.1]
  J4Z36_05150 [QTF03920.1]
  J4Z36_11420 [QTF02866.1]
  J4Z36_08515 [QTF02324.1]
  J4Z36_05170 [QTF03924.1]
  J4Z36_09490 [QTF02504.1]
  J4Z36_05855 [QTF04050.1]
  J4Z36_11440 [QTF02870.1]
  J4Z36_11485 [QTF02879.1]
  J4Z36_05160 [QTF03922.1]
  J4Z36_04145 [QTF03733.1]
GT4
  J4Z36_09990 [QTF02596.1]
  J4Z36_05885 (fragment) [QTF04056.1]
  J4Z36_11475 [QTF02877.1]
  J4Z36_05890 [QTF04057.1]
  J4Z36_11450 [QTF02872.1]
  J4Z36_11455 [QTF02873.1]
  J4Z36_02475 [QTF03420.1]
  J4Z36_04175 [QTF03739.1]
  J4Z36_11480 [QTF02878.1]
  J4Z36_07400 [QTF02118.1]
GT8
  J4Z36_05140 [QTF03918.1]
  J4Z36_04140 [QTF03732.1]
  J4Z36_03420 [QTF03595.1]
GT9
  J4Z36_04150 [QTF03734.1]
GT10
  J4Z36_04180 [QTF03740.1]
GT11
  J4Z36_06215 [QTF01896.1]
  J4Z36_05155 [QTF03921.1]
GT19
  J4Z36_10860 (LpxB) [QTF02757.1]
GT26
  J4Z36_04835 [QTF03860.1]
GT28
  J4Z36_05305 [QTF03949.1]
  J4Z36_03630 (MurG) [QTF03635.1]
GT30
  J4Z36_02645 [QTF03454.1]
GT32
  J4Z36_06220 [QTF01897.1]
GT35
  J4Z36_01470 (GlgP) [QTF03231.1]
GT51
  J4Z36_01135 [QTF03170.1]
  J4Z36_11655 [QTF02911.1]
  J4Z36_06800 [QTF02002.1]
GT101
  J4Z36_11435 [QTF02869.1]
GT119
  J4Z36_03625 [QTF03634.1]
GTnc
  J4Z36_06210 [QTF01895.1]
  J4Z36_03440 [QTF03599.1]
  J4Z36_11460 [QTF02874.1]
  J4Z36_04020 [QTF03709.1]
  J4Z36_04190 [QTF03742.1]
  J4Z36_03435 [QTF03598.1]
PL38
  J4Z36_04270 (fragment) [QTF03756.1]
CE4
  J4Z36_08120 [QTF02251.1]
CE9
  J4Z36_05185 (NagA) [QTF03927.1]
CE11
  J4Z36_10215 [QTF02638.1]
CE20
  J4Z36_02535 [QTF03432.1]
CBM32+GH123
  J4Z36_04390 [QTF03778.1]
CBM50
  J4Z36_04475 [QTF03795.1]
CBM51+GH110
  J4Z36_02675 [QTF03460.1]
CBMnc
  J4Z36_07595 [QTF02152.1]